Organism: Mus musculus
Source: Rat Genome Database disease ontology annotations
Evidence codes: ISO sequence orthology

Genes annotated directly (1):
- Rfc1 (replication factor C (activator 1) 1): ISO from CTD PMID:30926972

Disease: Bilateral Vestibulopathy
Impairment of the vestibular function of both inner ears which can cause difficulties with balance, gait, VERTIGO, and visual blurring.
Identifier: DOID:9006473
Synonyms: Bilateral Vestibular Deficiency; Bilateral Vestibular Insufficiency; Bilateral Vestibular Loss; Vestibular Areflexia
Parent terms: is a vestibular disease; is a Neurologic Manifestations
Child terms with annotated genes: cerebellar ataxia, neuropathy, and vestibular areflexia syndrome (1)
